LPS core biosynthesis in Dyella thiooxydans

Class: Bacterial outer membrane biogenesis. Proteins placed by automatic annotation (unreviewed entries).

Member: lipid IVA 3-deoxy-D-manno-octulosonic acid transferase (EC 2.4.99.12). Genes: ATSB10_34010 (A0A161JDD4)
  lipid IVA (E. coli) + CMP-3-deoxy-beta-D-manno-octulosonate = alpha-Kdo-(2->6)-lipid IVA (E. coli) + CMP + H(+) [RHEA:28066]
Member: 3-deoxy-D-manno-octulosonic acid kinase (EC 2.7.1.166). Genes: kdkA (ATSB10_05430, A0A160MYN0)
  an alpha-Kdo-(2->6)-lipid IVA + ATP = a 4-O-phospho-alpha-Kdo-(2->6)-lipid IVA + ADP + H(+) [RHEA:74271]
